MapMan bin: RNA processing > pre-mRNA splicing > U2-type-intron-specific major spliceosome > U2 small nuclear ribonucleoprotein particle (snRNP) > U2AF pre-RNA splicing auxiliary factor heterodimer
Species: Eragrostis curvula
Database: MapMan bin assignment (PLAZA 5.0)
Identifier: 16.2.1.2.11
Parent bin: RNA processing > pre-mRNA splicing > U2-type-intron-specific major spliceosome > U2 small nuclear ribonucleoprotein particle (snRNP)
Child terms with annotated genes: RNA processing > pre-mRNA splicing > U2-type-intron-specific major spliceosome > U2 small nuclear ribonucleoprotein particle (snRNP) > U2AF pre-RNA splicing auxiliary factor heterodimer > small subunit U2AF1/U2AF35 (2); RNA processing > pre-mRNA splicing > U2-type-intron-specific major spliceosome > U2 small nuclear ribonucleoprotein particle (snRNP) > U2AF pre-RNA splicing auxiliary factor heterodimer > large subunit U2AF2/U2AF65 (3)

RNA processing > pre-mRNA splicing > U2-type-intron-specific major spliceosome > U2 small nuclear ribonucleoprotein particle (snRNP) > U2AF pre-RNA splicing auxiliary factor heterodimer > small subunit U2AF1/U2AF35 (2):
EJB05_52029, EJB05_17501

RNA processing > pre-mRNA splicing > U2-type-intron-specific major spliceosome > U2 small nuclear ribonucleoprotein particle (snRNP) > U2AF pre-RNA splicing auxiliary factor heterodimer > large subunit U2AF2/U2AF65 (3):
EJB05_25856, EJB05_25818, EJB05_26409
